Organism: Micromonas commoda
Source: MapMan bin assignment (PLAZA 5.0)

Component (1):
MCO01G050

Component NUF2 (1):
MCO07G624

Component SPC25 (1):
MCO09G561

Component MUN/SPC24 (1):
MCO09G745

MapMan bin: Cell cycle organisation > mitosis and meiosis > chromosome segregation > kinetochore proteins > NDC80 outer kinetochore complex
Identifier: 13.3.2.3.2
Parent bin: Cell cycle organisation > mitosis and meiosis > chromosome segregation > kinetochore proteins
Child terms with annotated genes: Cell cycle organisation > mitosis and meiosis > chromosome segregation > kinetochore proteins > NDC80 outer kinetochore complex > component NDC80 (1); Cell cycle organisation > mitosis and meiosis > chromosome segregation > kinetochore proteins > NDC80 outer kinetochore complex > component NUF2 (1); Cell cycle organisation > mitosis and meiosis > chromosome segregation > kinetochore proteins > NDC80 outer kinetochore complex > component SPC25 (1); Cell cycle organisation > mitosis and meiosis > chromosome segregation > kinetochore proteins > NDC80 outer kinetochore complex > component MUN/SPC24 (1)
